Glycolate biosynthesis in Brucella rhizosphaerae

Class: Organic acid metabolism. Proteins placed by automatic annotation (unreviewed entries).

Sub-pathway: glycolate from 2-phosphoglycolate
Step 1 of 1: phosphoglycolate phosphatase (EC 3.1.3.18). Genes: gph (CEV32_0435, A0A256FHT5)
  2-phosphoglycolate + H2O = glycolate + phosphate [RHEA:14369]
